Organism: Pseudomonas silesiensis. Proteins placed by automatic annotation (unreviewed entries).

Member: glucosamine-1-phosphate N-acetyltransferase (EC 2.3.1.157); UDP-N-acetylglucosamine diphosphorylase (EC 2.7.7.23). Genes: glmU (PMA3_29970, A0A191Z1X8)
  alpha-D-glucosamine 1-phosphate + acetyl-CoA = N-acetyl-alpha-D-glucosamine 1-phosphate + CoA + H(+) [RHEA:13725]
  N-acetyl-alpha-D-glucosamine 1-phosphate + UTP + H(+) = UDP-N-acetyl-alpha-D-glucosamine + diphosphate [RHEA:13509]
Member: UDP-3-O-(3-hydroxymyristoyl)glucosamine N-acyltransferase (EC 2.3.1.191). Genes: lpxD (PMA3_04870, A0A191YNT3)
  a UDP-3-O-[(3R)-3-hydroxyacyl]-alpha-D-glucosamine + a (3R)-hydroxyacyl-[ACP] = a UDP-2-N,3-O-bis[(3R)-3-hydroxyacyl]-alpha-D-glucosamine + holo-[ACP] + H(+) [RHEA:53836]
Member: lipid-A-disaccharide synthase (EC 2.4.1.182). Genes: lpxB (PMA3_04885, A0A191YNR8)
  a lipid X + a UDP-2-N,3-O-bis[(3R)-3-hydroxyacyl]-alpha-D-glucosamine = a lipid A disaccharide + UDP + H(+) [RHEA:67828]

Pathway: LPS lipid A biosynthesis (bacterial outer membrane biogenesis) in Pseudomonas silesiensis.
